CMP-3-deoxy-D-manno-octulosonate biosynthesis in Candidatus Blochmanniella vafra str. BVAF

Class: Nucleotide-sugar biosynthesis. Proteins placed by automatic annotation (unreviewed entries).

Sub-pathway: CMP-3-deoxy-D-manno-octulosonate from 3-deoxy-D-manno-octulosonate and CTP
Step 1 of 1: 3-deoxy-manno-octulosonate cytidylyltransferase (EC 2.7.7.38). Genes: kdsB (BVAF_379, E8Q678)
  3-deoxy-alpha-D-manno-oct-2-ulosonate + CTP = CMP-3-deoxy-beta-D-manno-octulosonate + diphosphate [RHEA:23448]
